# Bmpr1b
Organism: Rattus norvegicus

Ligands in cell-cell communication lists:
Bmp10 (Bone morphogenetic protein 10): listed by ConnectomeDB2025; inferred from the human pair; PMID 16049014
Bmp15: listed by ConnectomeDB2025; inferred from the human pair; PMID 12419820, 22294741
Bmp2 (Bone morphogenetic protein 2): listed by ConnectomeDB2025; inferred from the human pair; PMID 10712517, 19735544, 19956691, 21702718, 7811286, 9748228, 9872992
Bmp4 (Bone morphogenetic protein 4): listed by ConnectomeDB2025; inferred from the human pair; PMID 11282024, 7811286, 8006002
Bmp6 (Bone morphogenetic protein 6): listed by ConnectomeDB2025; inferred from the human pair; PMID 10504300
Bmp7: listed by ConnectomeDB2025; inferred from the human pair; PMID 19735544, 8006002, 8605097
Gdf5: listed by ConnectomeDB2025; inferred from the human pair; PMID 11282024, 15569154, 19735544, 19956691, 8702914
Gdf6 (Growth/differentiation factor 6): listed by ConnectomeDB2025; inferred from the human pair; PMID 16049014, 21702718, 9525338
Gdf7: listed by ConnectomeDB2025; inferred from the human pair; PMID 16049014, 21702718